Pathway: Base excision repair - Pseudomonas coronafaciens pv. oryzae
KEGG pathway pcof03410
Organism: Pseudomonas coronafaciens pv. oryzae (Prokaryotes > Bacteria > other Gammaproteobacteria > Pseudomonas)
The steps and any description are KEGG's general ones. This genome's genes are matched to them by orthology.
Class: Genetic Information Processing > Replication and repair

Base excision repair (BER) is the predominant DNA damage repair pathway for the processing of small base lesions, derived from oxidation and alkylation damages. BER is normally defined as DNA repair initiated by lesion-specific DNA glycosylases and completed by either of the two sub-pathways: short-patch BER where only one nucleotide is replaced and long-patch BER where 2-13 nucleotides are replaced. Each sub-pathway of BER relies on the formation of protein complexes that assemble at the site of the DNA lesion and facilitate repair in a coordinated fashion. This process of complex formation appears to provide an increase in specificity and efficiency to the BER pathway, thereby facilitating the maintenance of genome integrity by preventing the accumulation of highly toxic repair intermediates.

Genes
nth (POR16_05890): endonuclease III [K10773; EC 3.2.2.-, 4.2.99.18]
POR16_05475: uracil-DNA glycosylase [K03648; EC 3.2.2.27]
mutY (POR16_24090): A/G-specific adenine glycosylase [K03575; EC 3.2.2.31]
POR16_03160: DNA-3-methyladenine glycosylase [K03652; EC 3.2.2.21]
mutM (POR16_23420): bifunctional DNA-formamidopyrimidine glycosylase/DNA-(apurinic or apyrimidinic site) lyase [K10563; EC 3.2.2.23, 4.2.99.18]
POR16_15375: DNA-3-methyladenine glycosylase 2 family protein [K01247; EC 3.2.2.21]
tag (POR16_25470): DNA-3-methyladenine glycosylase I [K01246; EC 3.2.2.20]
POR16_00175: exodeoxyribonuclease III [K01142; EC 3.1.11.2]
xthA (POR16_11780): exodeoxyribonuclease III [K01142; EC 3.1.11.2]
polA (POR16_01025): DNA polymerase I [K02335; EC 2.7.7.7]
recJ (POR16_17740): single-stranded-DNA-specific exonuclease RecJ [K07462; EC 3.1.-.-]
ligA (POR16_15605): NAD-dependent DNA ligase LigA [K01972; EC 6.5.1.2]
ligB (POR16_23600): NAD-dependent DNA ligase LigB [K01972; EC 6.5.1.2]
